A KEGG organism pathway
Organism: Riemerella columbina (Prokaryotes > Bacteria > Bacteroidota > Riemerella)
Derived from the reference map by orthology, which does not show that the pathway is active here.

Reactions:
Glutathione => Glutathione disulfide. Hydrogen peroxide + 2 Glutathione <=> Glutathione disulfide + 2 H2O (R00274, EC 1.11.1.9). Catalysed by glutathione peroxidase: NYR17_06500.
Glutathione => Cys-Gly + L-Glutamate. Glutathione + H2O <=> Cys-Gly + L-Glutamate (R00494, EC 3.4.19.13). Catalysed by gamma-glutamyltranspeptidase / glutathione hydrolase: ggt (NYR17_05940).
Cys-Gly => Glycine + L-Cysteine. Cys-Gly + H2O <=> L-Cysteine + Glycine (R00899, EC 3.4.11.2, 3.4.13.-). Catalysed by aminopeptidase N: NYR17_04505; dipeptidase D: NYR17_07760.
Glutathione + L-Amino acid => (5-L-Glutamyl)-L-amino acid + Cys-Gly. Glutathione + L-Amino acid <=> Cys-Gly + (5-L-Glutamyl)-L-amino acid (R01262, EC 2.3.2.2). Catalysed by gamma-glutamyltranspeptidase / glutathione hydrolase: ggt.
R-S-Glutathione => R-S-Cysteinylglycine + L-Glutamate. R-S-Glutathione + H2O <=> R-S-Cysteinylglycine + L-Glutamate (R03916, EC 2.3.2.2). Catalysed by gamma-glutamyltranspeptidase / glutathione hydrolase: ggt.
R-S-Cysteinylglycine => S-Substituted L-cysteine + Glycine. R-S-Cysteinylglycine + H2O <=> S-Substituted L-cysteine + Glycine (R04951, EC 3.4.11.2, 3.4.13.-). Catalysed by aminopeptidase N: NYR17_04505; dipeptidase D: NYR17_07760.
NADP+ => NADPH. Isocitrate + NADP+ <=> 2-Oxoglutarate + CO2 + NADPH + H+ (R00267, EC 1.1.1.42). Catalysed by isocitrate dehydrogenase: NYR17_07960.

The pathway described above: Glutathione metabolism - Riemerella columbina
KEGG pathway rcl00480
Class: Metabolism > Metabolism of other amino acids
